Organism: Coffea canephora
Source: MapMan bin assignment (PLAZA 5.0)

Genes assigned to this bin (7):
Cc04_g01850, Cc00_g15520, Cc06_g06080, Cc06_g06090, Cc08_g10750, Cc08_g10760, Cc08_g10740

MapMan bin: Carbohydrate metabolism > sucrose metabolism > degradation > invertase activities > acid beta-fructofuranosidase (CWIN)
Identifier: 3.1.4.1.1
Parent bin: Carbohydrate metabolism > sucrose metabolism > degradation > invertase activities
